Organism: Mahella australiensis 50-1 BON, genome GCF_000213255.1 (Clostridia); 3 of 7 orthologous groups of one pathway present.

- NrdD, Anaerobic ribonucleoside-triphosphate reductase (COG1328; EC 1.1.98.6): MAHAU_RS05365 (WP_041644368.1, 691 aa)
  a ribonucleoside 5'-triphosphate + formate + H(+) = a 2'-deoxyribonucleoside 5'-triphosphate + CO2 + H2O
- ThyX, Thymidylate synthase, FAD-dependent (COG1351; EC 2.1.1.148): MAHAU_RS10850 (WP_013781774.1, 229 aa)
  dUMP + (6R)-5,10-methylene-5,6,7,8-tetrahydrofolate + NADPH + H(+) = dTMP + (6S)-5,6,7,8-tetrahydrofolate + NADP(+)
- Tmk, Thymidylate kinase (COG0125; EC 2.7.4.9): MAHAU_RS01805 (WP_013780014.1, 212 aa), MAHAU_RS06800 (WP_013780989.1, 240 aa), MAHAU_RS06805 (WP_013780990.1, 231 aa)
  dTMP + ATP = dTDP + ADP
Not found in this genome: Dcd (COG0717), Dut (COG0756), Dut2 (COG4508), ThyA (COG0207)

Pathway or system: Thymidylate biosynthesis.
